A KEGG organism pathway
Organism: Xanthomonas bundabergensis (Prokaryotes > Bacteria > other Gammaproteobacteria > Xanthomonas)
Derived from the reference map by orthology, which does not show that the pathway is active here.
Only part of this genome's gene assignments is listed here.

Reaction sequence 1
(1) D-Fructose 6-phosphate + D-Glyceraldehyde 3-phosphate <=> D-Erythrose 4-phosphate + D-Xylulose 5-phosphate (R01067, EC 2.2.1.1). Catalysed by transketolase: tkt (AB3X10_05155).
(2) D-Erythrose 4-phosphate + D-Fructose 6-phosphate <=> Sedoheptulose 7-phosphate + D-Glyceraldehyde 3-phosphate. Sedoheptulose 7-phosphate + D-Glyceraldehyde 3-phosphate <=> D-Erythrose 4-phosphate + D-Fructose 6-phosphate (R08575, EC 2.2.1.2). Catalysed by transaldolase: tal (AB3X10_18040).
(3) Sedoheptulose 7-phosphate + D-Glyceraldehyde 3-phosphate <=> D-Ribose 5-phosphate + D-Xylulose 5-phosphate (R01641, EC 2.2.1.1). Catalysed by transketolase: tkt.
(4) D-Xylulose 5-phosphate <=> D-Ribulose 5-phosphate. D-Ribulose 5-phosphate <=> D-Xylulose 5-phosphate (R01529, EC 5.1.3.1). Catalysed by ribulose-phosphate 3-epimerase: rpe (AB3X10_20835).
(5) D-Ribulose 5-phosphate <=> D-Ribose 5-phosphate. D-Ribose 5-phosphate <=> D-Ribulose 5-phosphate (R01056, EC 5.3.1.6). Catalysed by ribose 5-phosphate isomerase A: rpiA (AB3X10_04895).

Reaction sequence 2 (genes listed for only part of it)
(1) beta-D-Glucose 6-phosphate => D-Glucono-1,5-lactone 6-phosphate. beta-D-Glucose 6-phosphate + NADP+ <=> D-Glucono-1,5-lactone 6-phosphate + NADPH + H+ (R02736, EC 1.1.1.363, 1.1.1.49). Catalysed by glucose-6-phosphate 1-dehydrogenase: zwf (AB3X10_13790), zwf (AB3X10_22020).
(2) D-Glucono-1,5-lactone 6-phosphate => 6-Phospho-D-gluconate. Reaction R02035.
(3) 6-Phospho-D-gluconate => 2-Dehydro-3-deoxy-6-phospho-D-gluconate. 6-Phospho-D-gluconate <=> 2-Dehydro-3-deoxy-6-phospho-D-gluconate + H2O (R02036, EC 4.2.1.12). Catalysed by phosphogluconate dehydratase: edd (AB3X10_13805).
(4) 2-Dehydro-3-deoxy-6-phospho-D-gluconate <=> D-Glyceraldehyde 3-phosphate + Pyruvate (R05605, EC 4.1.2.14). Catalysed by 2-dehydro-3-deoxyphosphogluconate aldolase / (4S)-4-hydroxy-2-oxoglutarate aldolase: AB3X10_13810.

Reaction sequence 3 (genes listed for only part of it)
(1) beta-D-Glucose 6-phosphate => D-Glucono-1,5-lactone 6-phosphate. Reaction R02736 (zwf), as in step 1 of reaction sequence 2. Alternatively: beta-D-Glucose 6-phosphate + NAD+ <=> D-Glucono-1,5-lactone 6-phosphate + NADH + H+ (R10907, EC 1.1.1.363). Catalysed by glucose-6-phosphate 1-dehydrogenase: zwf.
(2) D-Glucono-1,5-lactone 6-phosphate => 6-Phospho-D-gluconate. Reaction R02035.
(3) 6-Phospho-D-gluconate => D-Ribulose 5-phosphate. 6-Phospho-D-gluconate + NADP+ <=> D-Ribulose 5-phosphate + CO2 + NADPH + H+ (R01528, EC 1.1.1.44). Catalysed by 6-phosphogluconate dehydrogenase: gnd (AB3X10_03985). Alternatively: 6-Phospho-D-gluconate + NAD+ <=> D-Ribulose 5-phosphate + CO2 + NADH + H+ (R10221, EC 1.1.1.343). Catalysed by 6-phosphogluconate dehydrogenase: gnd.
(4) D-Ribulose 5-phosphate <=> D-Xylulose 5-phosphate. Reaction R01529 (rpe), as in step 4 of reaction sequence 1.
(5) From the product of step 3: D-Ribulose 5-phosphate <=> D-Ribose 5-phosphate. Reaction R01056 (rpiA), as in step 5 of reaction sequence 1.
(6) D-Ribose 5-phosphate + D-Xylulose 5-phosphate <=> Sedoheptulose 7-phosphate + D-Glyceraldehyde 3-phosphate. Reaction R01641 (tkt), as in step 3 of reaction sequence 1.
(7) Sedoheptulose 7-phosphate + D-Glyceraldehyde 3-phosphate <=> D-Erythrose 4-phosphate + D-Fructose 6-phosphate. Reaction R08575 (tal), as in step 2 of reaction sequence 1.
(8) D-Erythrose 4-phosphate + D-Xylulose 5-phosphate <=> D-Fructose 6-phosphate + D-Glyceraldehyde 3-phosphate. Reaction R01067 (tkt), as in step 1 of reaction sequence 1.
(9) D-Fructose 6-phosphate <=> alpha-D-Glucose 6-phosphate. alpha-D-Glucose 6-phosphate <=> D-Fructose 6-phosphate (R13199, EC 5.3.1.9). Catalysed by glucose-6-phosphate isomerase: pgi (AB3X10_12665).
(10) alpha-D-Glucose 6-phosphate <=> beta-D-Glucose 6-phosphate (R02739, EC 5.3.1.9). Catalysed by glucose-6-phosphate isomerase: pgi.

Further reactions
- D-Fructose 1,6-bisphosphate <=> D-Glyceraldehyde 3-phosphate. D-Fructose 1,6-bisphosphate <=> Glycerone phosphate + D-Glyceraldehyde 3-phosphate (R01068, EC 4.1.2.13). Catalysed by fructose-bisphosphate aldolase, class I: AB3X10_05375.
- alpha-D-Glucose 6-phosphate <=> beta-D-Fructose 6-phosphate (R02740, EC 5.3.1.9). Catalysed by glucose-6-phosphate isomerase: pgi.
- D-Ribose <=> D-Ribose 5-phosphate. ATP + D-Ribose <=> ADP + D-Ribose 5-phosphate (R01051, EC 2.7.1.15). Catalysed by ribokinase: AB3X10_18350.
- Deoxyribose <=> 2-Deoxy-D-ribose 5-phosphate. 2-Deoxy-D-ribose 5-phosphate + ADP <=> Deoxyribose + ATP (R02750, EC 2.7.1.15). Catalysed by ribokinase: AB3X10_18350.

Name of this pathway: Pentose phosphate pathway - Xanthomonas bundabergensis
KEGG pathway xbn00030
Class: Metabolism > Carbohydrate metabolism

Modules complete in this genome
- Pentose phosphate pathway, non-oxidative phase, fructose-6P => ribose-5P (M00007)
- Entner-Doudoroff pathway, glucose-6P => glyceraldehyde-3P + pyruvate (M00008)
